EMBL GEMs Prochlorococcus marinus subsp pastoris str CCMP1986 MED4: Arginine and proline metabolism
Organism: Prochlorococcus marinus subsp pastoris str CCMP1986 MED4
25 reactions and 20 genes.
The model file names no subsystems; reactions are grouped by the subsystem or pathway that their identifiers have in BiGG, VMH, KEGG or MetaCyc, so a group may be only a fragment of its pathway.

- N2-Acetyl-L-ornithine + 2-Oxoglutarate <=> N-Acetyl-L-glutamate 5-semialdehyde + L-Glutamate in the cytosol. Acetylornithine transaminase (EC 2.6.1.11), encoded by WP_036930592.1.
- N-Acetyl-L-glutamate 5-semialdehyde + NADP+ + Phosphate <=> N-Acetyl-L-glutamyl 5-phosphate + H+ + NADPH in the cytosol. N-acetyl-g-glutamyl-phosphate reductase (EC 1.2.1.38), encoded by WP_011132525.1.
- N-Acetyl-L-glutamate 5-semialdehyde + H2O => Acetate + L-Glutamate 5-semialdehyde in the cytosol. N-acetylornithine deacetylase, no gene assigned.
- L-Glutamate 5-semialdehyde => 1-Pyrroline-5-carboxylate + H+ + H2O in the cytosol. L-glutamate 5-semialdehyde dehydratase (spontaneous), spontaneous (no gene).
- 1-Pyrroline-5-carboxylate + 2 H+ + NADPH => NADP+ + L-Proline in the cytosol. Pyrroline-5-carboxylate reductase (EC 1.5.1.2), encoded by WP_011132032.1.
- 1-Pyrroline-5-carboxylate + 2 H+ + NADH => NAD+ + L-Proline in the cytosol. Pyrroline-5-carboxylate reductase(nadh) (EC 1.5.99.8), encoded by WP_011132032.1.
- Acetyl-CoA + L-Glutamate => N-Acetyl-L-glutamate + CoA + H+ in the cytosol. N-acetylglutamate synthase (EC 2.3.1.1), encoded by WP_036930400.1.
- N-Acetyl-L-glutamate + ATP => N-Acetyl-L-glutamyl 5-phosphate + ADP in the cytosol. Acetylglutamate kinase (EC 2.7.2.8), encoded by WP_036930895.1.
- ATP + L-Glutamate => ADP + L-Glutamate 5-phosphate in the cytosol. Glutamate 5-kinase (EC 2.7.2.11), encoded by WP_011132422.1.
- L-Glutamate 5-phosphate + H+ + NADPH => L-Glutamate 5-semialdehyde + NADP+ + Phosphate in the cytosol. Glutamate-5-semialdehyde dehydrogenase (EC 1.2.1.41), encoded by WP_011132224.1.
- S-Adenosyl-L-methionine + H+ => S-Adenosylmethioninamine + CO2 in the cytosol. Adenosylmethionine decarboxylase (EC 4.1.1.50), encoded by WP_011133200.1.
- S-Adenosylmethioninamine + Putrescine => 5-Methylthioadenosine + H+ + Spermidine in the cytosol. Spermidine synthase (EC 2.5.1.16), encoded by WP_011133312.1.
- 5-Methylthioadenosine + H2O => 5-Methylthio-D-ribose + Adenine in the cytosol. Methylthioadenosine nucleosidase (EC 3.2.2.9), no gene assigned.
- H2O + L-Prolinylglycine => Glycine + L-Proline in the cytosol. Aminopeptidase (pro-gly), encoded by WP_011132634.1 or WP_011132966.1.
- 2 ATP + L-Glutamine + H2O + Bicarbonate => 2 ADP + Carbamoyl phosphate + L-Glutamate + 2 H+ + Phosphate in the cytosol. Carbamoyl-phosphate synthase (glutamine-hydrolysing) (EC 6.3.5.5), encoded by WP_011132459.1 and WP_011132584.1.
- Carbamoyl phosphate + Ornithine <=> L-Citrulline + H+ + Phosphate in the cytosol. Ornithine carbamoyltransferase (EC 2.1.3.3), encoded by WP_011132897.1.
- L-Aspartate + ATP + L-Citrulline => AMP + N(omega)-(L-Arginino)succinate + H+ + Diphosphate in the cytosol. Argininosuccinate synthase (EC 6.3.4.5), encoded by WP_011133334.1.
- N(omega)-(L-Arginino)succinate <=> L-Arginine + Fumarate in the cytosol. Argininosuccinate lyase (EC 4.3.2.1), encoded by WP_011131650.1.
- L-Arginine + H+ => Agmatine + CO2 in the cytosol. Arginine decarboxylase (EC 4.1.1.19), encoded by WP_011131683.1.
- Agmatine + H2O => Putrescine + Urea in the cytosol. Agmatinase (EC 3.5.3.11), encoded by WP_080503717.1.
- 2-Oxoglutarate + Putrescine => 4-Aminobutanal + L-Glutamate in the cytosol. Putrescine Transaminase (EC 2.6.1.82), no gene assigned.
- 4-Aminobutanal + H2O + NAD+ => 4-Aminobutanoate + 2 H+ + NADH in the cytosol. Aminobutyraldehyde dehydrogenase (EC 1.2.1.3), encoded by WP_011131968.1.
- 4-Aminobutanoate + 2-Oxoglutarate => L-Glutamate + Succinic semialdehyde in the cytosol. 4-aminobutyrate transaminase (EC 2.6.1.19), encoded by WP_011132118.1 or WP_036930592.1.
- H2O + NADP+ + Succinic semialdehyde => 2 H+ + NADPH + Succinate in the cytosol. Succinate-semialdehyde dehydrogenase (NADP) (EC 1.2.1.79), no gene assigned.
- 2-Oxoglutarate + Ornithine => L-Glutamate + L-Glutamate 5-semialdehyde in the cytosol. Ornithine transaminase (EC 2.6.1.13), no gene assigned.